MapMan bin: Photosynthesis > photophosphorylation > cytochrome b6/f complex > assembly > assembly factor (HCF153)
Species: Secale cereale
Database: MapMan bin assignment (PLAZA 5.0)
Identifier: 1.1.2.9.3
Parent bin: Photosynthesis > photophosphorylation > cytochrome b6/f complex > assembly

Genes assigned to this bin (2):
- GWHGASIY034699
- GWHGASIY034698
